Pathway: beta-Alanine metabolism - Bactrocera oleae (olive fruit fly)
KEGG pathway bod00410
Organism: Bactrocera oleae (olive fruit fly) (Eukaryotes > Animals > Insects > Diptera)
Genes are placed on KEGG's reference pathway by orthology. The organism may not use every step.
Class: Metabolism > Metabolism of other amino acids

Malonate semialdehyde pathway, propanoyl-CoA => acetyl-CoA (module M00013, complete in this genome):
1) Propanoyl-CoA <=> Propenoyl-CoA. Electron-transferring flavoprotein + Propanoyl-CoA <=> Reduced electron-transferring flavoprotein + Propenoyl-CoA (R04432, EC 1.3.8.1). Catalysed by butyryl-CoA dehydrogenase: Arc42 (106624931).
2) Propenoyl-CoA <=> 3-Hydroxypropionyl-CoA. 3-Hydroxypropionyl-CoA <=> Propenoyl-CoA + H2O (R03045, EC 4.2.1.17). Catalysed by enoyl-CoA hydratase: Echs1 (106622863); enoyl-CoA hydratase / long-chain 3-hydroxyacyl-CoA dehydrogenase: Mtpalpha (106622402).
3) 3-Hydroxypropionyl-CoA <=> 3-Hydroxypropanoate. 3-Hydroxypropanoate + CoA <=> 3-Hydroxypropionyl-CoA + H2O (R03158, EC 3.1.2.4). Catalysed by 3-hydroxyisobutyryl-CoA hydrolase: Hibch (106622882).
4) 3-Hydroxypropanoate <=> 3-Oxopropanoate. 3-Hydroxypropanoate + NAD+ <=> 3-Oxopropanoate + NADH + H+ (R01608, EC 1.1.1.59). Catalysed by 3-hydroxyisobutyrate/3-hydroxypropionate dehydrogenase: 106627239.
5) 3-Oxopropanoate => Acetyl-CoA. 3-Oxopropanoate + CoA + NAD+ <=> Acetyl-CoA + CO2 + NADH + H+ (R00705, EC 1.2.1.18, 1.2.1.27). Catalysed by malonate-semialdehyde dehydrogenase (acetylating) / methylmalonate-semialdehyde dehydrogenase: 106617196. Alternatively: 3-Oxopropanoate + CoA + NADP+ <=> Acetyl-CoA + CO2 + NADPH + H+ (R00706, EC 1.2.1.18). Catalysed by malonate-semialdehyde dehydrogenase (acetylating) / methylmalonate-semialdehyde dehydrogenase: 106617196.

Pyrimidine degradation, uracil => beta-alanine, thymine => 3-aminoisobutanoate (module M00046, complete in this genome):
1) Uracil <=> 5,6-Dihydrouracil. 5,6-Dihydrouracil + NADP+ <=> Uracil + NADPH + H+ (R00978, EC 1.3.1.2). Catalysed by dihydropyrimidine dehydrogenase (NADP+): 106615762, su(r) (106615819).
2) 5,6-Dihydrouracil <=> 3-Ureidopropionate. 5,6-Dihydrouracil + H2O <=> 3-Ureidopropionate (R02269, EC 3.5.2.2). Catalysed by dihydropyrimidinase: CRMP (106618257).
3) 3-Ureidopropionate <=> beta-Alanine. 3-Ureidopropionate + H2O <=> beta-Alanine + CO2 + Ammonia (R00905, EC 3.5.1.6). Catalysed by beta-ureidopropionase: pyd3 (106624241).
4) New starting compound: Thymine => (R)-5,6-Dihydrothymine. (R)-5,6-Dihydrothymine + NADP+ <=> Thymine + NADPH + H+ (R01415, EC 1.3.1.2). Catalysed by dihydropyrimidine dehydrogenase (NADP+): 106615762, su(r).
5) (R)-5,6-Dihydrothymine => (R)-3-Ureidoisobutyrate. (R)-5,6-Dihydrothymine + H2O <=> (R)-3-Ureidoisobutyrate (R03055, EC 3.5.2.2). Catalysed by dihydropyrimidinase: CRMP.
6) (R)-3-Ureidoisobutyrate => (R)-3-Amino-2-methylpropanoate. (R)-3-Ureidoisobutyrate + H2O <=> (R)-3-Amino-2-methylpropanoate + CO2 + Ammonia (R04666, EC 3.5.1.6). Catalysed by beta-ureidopropionase: pyd3.

Further reactions:
  beta-Alanine <=> 3-Oxopropanoate. beta-Alanine + 2-Oxoglutarate <=> 3-Oxopropanoate + L-Glutamate (R00908, EC 2.6.1.19). Catalysed by 4-aminobutyrate aminotransferase / (S)-3-amino-2-methylpropionate transaminase: Gabat (106617938).
  Carnosine => beta-Alanine + L-Histidine. Carnosine + H2O <=> beta-Alanine + L-Histidine (R01166, EC 3.4.13.18). Catalysed by cytosolic nonspecific dipeptidase: Cndp2 (106619861).
  L-Aspartate => beta-Alanine. L-Aspartate <=> beta-Alanine + CO2 (R00489, EC 4.1.1.11, 4.1.1.15). Catalysed by glutamate decarboxylase: Gad1 (106616597); sulfinoalanine decarboxylase / aspartate 1-decarboxylase: b (106616725), 106616881.
  3-Aminopropanal => beta-Alanine. 3-Aminopropanal + NAD+ + H2O <=> beta-Alanine + NADH + H+ (R00904, EC 1.2.1.3, 1.2.1.5). Catalysed by aldehyde dehydrogenase (NAD+): 106620599, 106620603, Aldh (106626849); aldehyde dehydrogenase (NAD(P)+): Aldh-III (106618900); aldehyde dehydrogenase family 7 member A1: Aldh7A1 (106620466).
  4-Aminobutyraldehyde => 4-Aminobutanoate. 4-Aminobutyraldehyde + NAD+ + H2O <=> 4-Aminobutanoate + NADH + H+ (R02549, EC 1.2.1.3). Catalysed by aldehyde dehydrogenase (NAD+): 106620599, 106620603, Aldh; aldehyde dehydrogenase family 7 member A1: Aldh7A1.

Other genes on the map:
  ACOX1 (106618268): acyl-coenzyme
  Acox3 (106621902): peroxisomal acyl-coenzyme
  106622297: acyl-coenzyme
  106622515: acyl-coenzyme
  106622520: acyl-coenzyme
  106623574: peroxisomal acyl-coenzyme
  Acox57D-d (138855588): acyl-coenzyme

Modules complete in this genome:
  Pyrimidine degradation, uracil => beta-alanine, thymine => 3-aminoisobutanoate (M00046)
  Malonate semialdehyde pathway, propanoyl-CoA => acetyl-CoA (M00013)
